Organism: Symbiobacterium thermophilum IAM 14863, genome GCF_000009905.1 (Clostridia); 4 of 14 orthologous groups of one pathway present.

- GlnS, Glutamyl-tRNA synthetase (COG0008; EC 6.1.1.17): STH_RS00085 (WP_011194151.1, 482 aa), STH_RS13260 (WP_011196790.1, 323 aa)
- HemL, Glutamate-1-semialdehyde aminotransferase (COG0001; EC 5.4.3.8): STH_RS13875 (WP_011196909.1, 433 aa)
- HemN, Coproporphyrinogen III oxidase, SAM-dependent (COG0635; EC 1.3.98.3): STH_RS02515 (WP_011194617.1, 416 aa), STH_RS12070 (WP_011196548.1, 526 aa)
- HemH, Protoheme ferro-lyase (ferrochelatase) (COG0276; EC 4.99.1.1): STH_RS00840 (WP_011194295.1, 320 aa)
Not found in this genome: HemA (COG0373), HemB (COG0113), HemC (COG0181), HemD (COG1587), HemE (COG0407), HemF (COG0408), FldA (COG0716), HemY (COG1232), HemJ (COG1981), CysG2 (COG1648)

Pathway or system: Heme biosynthesis.
